# SEMA7A
Organism: Callithrix jacchus

Receptors in cell-cell communication lists:
1. ITGA1: listed by ConnectomeDB2025; inferred from the human pair; PMID 17377534
2. ITGB1: listed by ConnectomeDB2025; inferred from the human pair; PMID 17377534
3. PLXNC1: listed by ConnectomeDB2025; inferred from the human pair; PMID 10520995